Cell cycle organisation > mitosis and meiosis > metaphase to anaphase transition > Anaphase-Promoting Complex/Cyclosome (APC/C)-dependent ubiquitination > APC/C E3 ubiquitin protein ligase complex > arc lamp subcomplex
Phyllostachys edulis, MapMan bin assignment (PLAZA 5.0)

Identifier: 13.3.3.1.1.2
Parent bin: Cell cycle organisation > mitosis and meiosis > metaphase to anaphase transition > Anaphase-Promoting Complex/Cyclosome (APC/C)-dependent ubiquitination > APC/C E3 ubiquitin protein ligase complex
Child terms with annotated genes: Cell cycle organisation > mitosis and meiosis > metaphase to anaphase transition > Anaphase-Promoting Complex/Cyclosome (APC/C)-dependent ubiquitination > APC/C E3 ubiquitin protein ligase complex > arc lamp subcomplex > component APC3 (2); Cell cycle organisation > mitosis and meiosis > metaphase to anaphase transition > Anaphase-Promoting Complex/Cyclosome (APC/C)-dependent ubiquitination > APC/C E3 ubiquitin protein ligase complex > arc lamp subcomplex > component APC6 (1); Cell cycle organisation > mitosis and meiosis > metaphase to anaphase transition > Anaphase-Promoting Complex/Cyclosome (APC/C)-dependent ubiquitination > APC/C E3 ubiquitin protein ligase complex > arc lamp subcomplex > component APC7 (2); Cell cycle organisation > mitosis and meiosis > metaphase to anaphase transition > Anaphase-Promoting Complex/Cyclosome (APC/C)-dependent ubiquitination > APC/C E3 ubiquitin protein ligase complex > arc lamp subcomplex > component APC8 (2)

Cell cycle organisation > mitosis and meiosis > metaphase to anaphase transition > Anaphase-Promoting Complex/Cyclosome (APC/C)-dependent ubiquitination > APC/C E3 ubiquitin protein ligase complex > arc lamp subcomplex > component APC3 (2):
- PH02Gene28136
- PH02Gene46543

Cell cycle organisation > mitosis and meiosis > metaphase to anaphase transition > Anaphase-Promoting Complex/Cyclosome (APC/C)-dependent ubiquitination > APC/C E3 ubiquitin protein ligase complex > arc lamp subcomplex > component APC6 (1):
PH02Gene19115

Cell cycle organisation > mitosis and meiosis > metaphase to anaphase transition > Anaphase-Promoting Complex/Cyclosome (APC/C)-dependent ubiquitination > APC/C E3 ubiquitin protein ligase complex > arc lamp subcomplex > component APC7 (2):
- PH02Gene26689
- PH02Gene30108

Cell cycle organisation > mitosis and meiosis > metaphase to anaphase transition > Anaphase-Promoting Complex/Cyclosome (APC/C)-dependent ubiquitination > APC/C E3 ubiquitin protein ligase complex > arc lamp subcomplex > component APC8 (2):
PH02Gene40385, PH02Gene38791
